Acinetobacter seifertii E-022166

Carbohydrate-active enzymes of this genome, by CAZy family (locus or protein name [GenBank protein]).
Taxonomy ID: 1530123
Lineage: cellular organisms; Bacteria; Pseudomonadati; Pseudomonadota; Gammaproteobacteria; Moraxellales; Moraxellaceae; Acinetobacter; Acinetobacter calcoaceticus/baumannii complex
Glycoside Hydrolases (GH) in 18 proteins; GlycosylTransferases (GT) in 25 proteins; Carbohydrate Esterases (CE) in 4 proteins; Carbohydrate-Binding Modules (CBM) in 5 proteins

GH3 (1): H2788_15915 (NagZ) [XAZ04974.1]
GH23 (5): H2788_04275 [XAZ06253.1]; H2788_11930 [XAZ04261.1]; H2788_02530 [XAZ05949.1]; H2788_17720 [XAZ05310.1]; H2788_04260 [XAZ07193.1]
GH23+CBM50+CBM50+CBM50+CBM50+CBM50+CBM50+CBM50+CBM50 (1): H2788_13015 [XAZ04463.1]
GH24 (1): H2788_14170 [XAZ04670.1]
GH25 (1): H2788_17670 [XAZ05301.1]
GH103 (2): H2788_05785 (MltB) [XAZ06532.1]; H2788_18675 [XAZ07359.1]
GH104 (1): H2788_14185 [XAZ04673.1]
GH108 (3): H2788_11895 [XAZ04256.1]; H2788_16650 [XAZ05114.1]; H2788_12210 [XAZ04312.1]
GHnc (2): H2788_04890 (MltG) [XAZ06368.1]; H2788_05780 [XAZ07207.1]
GT2 (7): H2788_06950 (PgaC) [XAZ06741.1]; H2788_05100 [XAZ06407.1]; H2788_06450 [XAZ06650.1]; H2788_02965 [XAZ06023.1]; H2788_04575 [XAZ06307.1]; H2788_18380 [XAZ07354.1]; H2788_13630 (PgaC) [XAZ04571.1]
GT4 (6): H2788_02970 [XAZ06024.1]; H2788_16235 [XAZ05035.1]; H2788_18360 [XAZ05422.1]; H2788_15905 [XAZ07332.1]; H2788_18375 [XAZ05425.1]; H2788_18365 [XAZ05423.1]
GT19 (1): H2788_10075 (LpxB) [XAZ03926.1]
GT20 (1): H2788_14655 [XAZ04757.1]
GT25 (1): H2788_02980 [XAZ06026.1]
GT28 (1): H2788_00775 (MurG) [XAZ05630.1]
GT30 (1): H2788_00890 [XAZ05652.1]
GT51 (3): H2788_01645 (PonA) [XAZ05787.1]; H2788_05955 (MrcB) [XAZ06563.1]; H2788_13370 (MtgA) [XAZ04525.1]
GT119 (2): H2788_05790 (RodA) [XAZ06533.1]; H2788_17440 (FtsW) [XAZ05257.1]
GT135 (1): H2788_18370 (WzY) [XAZ05424.1]
GTnc (1): H2788_02985 [XAZ06027.1]
CE4 (2): H2788_06945 (PgaB) [XAZ06740.1]; H2788_00695 (PuuE) [XAZ05615.1]
CE4+GH153 (1): H2788_13635 (PgaB) [XAZ04572.1]
CE11 (1): H2788_00805 [XAZ05636.1]
CBM50 (4): H2788_14570 (LysM) [XAZ04740.1]; H2788_05390 [XAZ06461.1]; H2788_17790 [XAZ05319.1]; H2788_00610 [XAZ05603.1]